# Hippo signaling pathway - multiple species - Brettanomyces bruxellensis
KEGG pathway bbrx04392
Organism: Brettanomyces bruxellensis (Eukaryotes > Fungi > Ascomycetes > Pichiomycetes)
The steps and any description are KEGG's general ones. This genome's genes are matched to them by orthology.
Class: Environmental Information Processing > Signal transduction

[Interactions and regulation (reference wiring, genes placed by orthology)]
- BRETT_004808 [CDC15] activates MOB11 by phosphorylation.
- BRETT_004808 [CDC15] binds BRETT_003891 [NUD1].
- BRETT_003760 [PAK1] indirectly activates BRETT_000125 [TEAD].

[Genes]
- MOB11 (BRETT_000619): Maintenance of ploidy protein mob1 [K06685]
- BRETT_000125: uncharacterized protein [K09448]
- BRETT_004109: uncharacterized protein [K02218; EC 2.7.11.1]
- BRETT_004185: uncharacterized protein [K02218; EC 2.7.11.1]
- BRETT_004808: uncharacterized protein [K06683; EC 2.7.11.1]
- BRETT_003891: uncharacterized protein [K20237]
- BRETT_003760: uncharacterized protein [K04409; EC 2.7.11.1]
